Organism: Cyprinus carpio carpio. Proteins placed by automatic annotation (unreviewed entries).

Sub-pathway: L-glutamate 5-semialdehyde from L-glutamate
Step 2 of 2: glutamate-5-semialdehyde dehydrogenase (EC 1.2.1.41); glutamate 5-kinase (EC 2.7.2.11). Genes: ENSCCRG00000018152.2 (A0A8C1C0L2), ENSCCRG00000018058.2 (A0A8C1C1G6)
  L-glutamate 5-semialdehyde + phosphate + NADP(+) = L-glutamyl 5-phosphate + NADPH + H(+) [RHEA:19541]
  L-glutamate + ATP = L-glutamyl 5-phosphate + ADP [RHEA:14877]

Pathway: L-proline biosynthesis (amino-acid biosynthesis) in Cyprinus carpio carpio.
